Propanoate degradation in Bifidobacterium stellenboschense

Class: Organic acid metabolism. Proteins placed by automatic annotation (unreviewed entries).

Member: aconitate hydratase (EC 4.2.1.3). Genes: BSTEL_2097 (A0A087DEK3)
  citrate = D-threo-isocitrate [RHEA:10336]
Member: 3-isopropylmalate dehydratase (EC 4.2.1.33). Genes: leuC (BSTEL_0828, A0A087DRB8)
  (2R,3S)-3-isopropylmalate = (2S)-2-isopropylmalate [RHEA:32287]
